AGORA2 Actinomyces odontolyticus F0309: Beta-alanine metabolism
Organism: Actinomyces odontolyticus F0309
5 reactions and 9 genes.

- 4-Aminobutanal + H2O + NAD+ → 4-Aminobutanoate + 2 H+ + NADH in the cytosol. Aminobutyraldehyde Dehydrogenase (EC 1.2.1.-, 1.2.1.19, 1.2.1.3), encoded by HMPREF0970_RS07140 or WP_004565630.1.
- L-aspartate + H+ → beta-alanine + CO2 in the cytosol. Aspartate 1-Decarboxylase (EC 4.1.1.11, 4.1.1.15), encoded by 649742.3.894.peg.
- beta-Alanopine + H2O + NAD+ ⇌ beta-alanine + H+ + NADH + Pyruvate in the cytosol. N-(D-1-carboxyethyl)-beta-alanine:NAD+ oxidoreductase(beta-alanine-forming), encoded by HMPREF0970_RS01130 or WP_003794194.1.
- H2O + N-Acetyl-beta-alanine ⇌ Acetate + beta-alanine in the cytosol. N-Acetyl-beta-alanine amidohydrolase, encoded by HMPREF0970_RS03370 or WP_003795137.1.
- beta-Alanyl-CoA ⇌ H+ + Ammonium + acryloyl-CoA(4-) in the cytosol. beta-Alanyl-CoA cmmonia-lyase, encoded by WP_039929397.1 or HMPREF0970_RS04050.

Genes: HMPREF0970_RS07140, WP_004565630.1, 649742.3.894.peg, WP_039929397.1, HMPREF0970_RS04050, HMPREF0970_RS01130, WP_003794194.1, HMPREF0970_RS03370, WP_003795137.1